Pathway: Benzoate degradation - Mariprofundus aestuarium
KEGG pathway maes00362
Organism: Mariprofundus aestuarium (Prokaryotes > Bacteria > other Pseudomonadota > Mariprofundus)
Derived from the reference map by orthology, which does not show that the pathway is active here.
Class: Metabolism > Xenobiotics biodegradation and metabolism

Reactions:
- Cyclohexane-1-carboxylate => trans-4-Hydroxycyclohexanecarboxylate. Cyclohexane-1-carboxylate + 2 Reduced ferredoxin + Oxygen + 2 H+ <=> trans-4-Hydroxycyclohexanecarboxylate + 2 Oxidized ferredoxin + H2O (R13327, EC 1.14.15.40). Catalysed by ferredoxin, 2Fe-2S: Ga0123461_0869.
- 3-Oxoadipyl-CoA => Succinyl-CoA + Acetyl-CoA. Succinyl-CoA + Acetyl-CoA <=> CoA + 3-Oxoadipyl-CoA (R00829, EC 2.3.1.16). Catalysed by acetyl-CoA acyltransferase: Ga0123461_1722.
- 3-Hydroxypimeloyl-CoA => 3-Oxopimeloyl-CoA. 3-Hydroxypimeloyl-CoA + NAD+ <=> 3-Oxopimeloyl-CoA + NADH + H+ (R05305, EC 1.1.1.35). Catalysed by 3-hydroxyacyl-CoA dehydrogenase / enoyl-CoA hydratase / 3-hydroxybutyryl-CoA epimerase: Ga0123461_1721.
- 3-Oxopimeloyl-CoA => Glutaryl-CoA. 3-Oxopimeloyl-CoA + CoA <=> Glutaryl-CoA + Acetyl-CoA (R05586, EC 2.3.1.16). Catalysed by acetyl-CoA acyltransferase: Ga0123461_1722.
- Crotonoyl-CoA => (S)-3-Hydroxybutanoyl-CoA. (S)-3-Hydroxybutanoyl-CoA <=> Crotonoyl-CoA + H2O (R03026, EC 4.2.1.17). Catalysed by 3-hydroxyacyl-CoA dehydrogenase / enoyl-CoA hydratase / 3-hydroxybutyryl-CoA epimerase: Ga0123461_1721.
- (S)-3-Hydroxybutanoyl-CoA => Acetoacetyl-CoA. (S)-3-Hydroxybutanoyl-CoA + NADP+ <=> Acetoacetyl-CoA + NADPH + H+ (R01976, EC 1.1.1.157). Catalysed by 3-hydroxybutyryl-CoA dehydrogenase: Ga0123461_1877.
- Acetoacetyl-CoA => Acetyl-CoA. 2 Acetyl-CoA <=> CoA + Acetoacetyl-CoA (R00238, EC 2.3.1.16, 2.3.1.9). Catalysed by acetyl-CoA C-acetyltransferase: Ga0123461_1722.
- Glutaconyl-1-CoA => Crotonoyl-CoA. Glutaconyl-1-CoA <=> Crotonoyl-CoA + CO2 (R03028, EC 1.3.8.6, 7.2.4.5). Catalysed by carboxybiotin decarboxylase: Ga0123461_1525.
